# Neuromuscular Oculoauditory Syndrome

Organism: Mus musculus
Source: Rat Genome Database disease ontology annotations
Evidence codes: ISO sequence orthology

Genes annotated directly (2):
- Ccnd2 (cyclin D2): ISO from ClinVar PMID:25741868
- Dhx16 (DEAH-box helicase 16): ISO from OMIM; ISO from ClinVar PMID:25741868

Identifier: DOID:9004696
Synonyms: neuromuscular disease and ocular or auditory anomalies with or without seizures; NMOAS
Parent terms: is a auditory system disease; is a neuromuscular disease; is a eye disease
